Tetrahydrofolate biosynthesis in Candidatus Brevifilum fermentans

Class: Cofactor biosynthesis. Proteins placed by automatic annotation (unreviewed entries).

Sub-pathway: 2-amino-4-hydroxy-6-hydroxymethyl-7,8-dihydropteridine diphosphate from 7,8-dihydroneopterin triphosphate
Step 3 of 4: dihydroneopterin aldolase (EC 4.1.2.25). Genes: CFX1CAM_1059 (A0A1Y6K3B7)
  7,8-dihydroneopterin = 6-hydroxymethyl-7,8-dihydropterin + glycolaldehyde [RHEA:10540]
Step 4 of 4: 2-amino-4-hydroxy-6-hydroxymethyldihydropteridine diphosphokinase (EC 2.7.6.3). Genes: CFX1CAM_1063 (A0A1Y6K5G4), CFX1CAM_2175 (A0A1Y6KB51)
  6-hydroxymethyl-7,8-dihydropterin + ATP = (7,8-dihydropterin-6-yl)methyl diphosphate + AMP + H(+) [RHEA:11412]
